LPS O-antigen biosynthesis in Aliivibrio salmonicida LFI1238

Class: Bacterial outer membrane biogenesis. Proteins placed by automatic annotation (unreviewed entries).

Member: dTDP-4-dehydrorhamnose reductase (EC 1.1.1.133). Genes: rmlD (VSAL_I3020, B6EHC8)
  dTDP-beta-L-rhamnose + NADP(+) = dTDP-4-dehydro-beta-L-rhamnose + NADPH + H(+) [RHEA:21796]
